# Arginine and proline metabolism - Helicobacter mastomyrinus
KEGG pathway hmy00330
Organism: Helicobacter mastomyrinus (Prokaryotes > Bacteria > Campylobacterota > Helicobacter)
Derived from the reference map by orthology, which does not show that the pathway is active here.
Only part of this genome's gene assignments is listed here.
Class: Metabolism > Amino acid metabolism

[Reactions]
  L-Arginine => Agmatine. L-Arginine <=> Agmatine + CO2 (R00566, EC 4.1.1.19). Catalysed by arginine decarboxylase: speA (V3I05_04995).
  L-Glutamate => L-Glutamyl 5-phosphate. ATP + L-Glutamate <=> ADP + L-Glutamyl 5-phosphate (R00239, EC 2.7.2.11). Catalysed by glutamate 5-kinase: proB (V3I05_08510).
  N1-[(S)-3-amino-3-carboxypropyl]agmatine => N1-(3-Aminopropyl)agmatine. N1-[(S)-3-amino-3-carboxypropyl]agmatine <=> N1-(3-Aminopropyl)agmatine + CO2 (R13284, EC 4.1.1.127). Catalysed by carboxyaminopropylagmatine decarboxylase: nspC (V3I05_06190).
  L-erythro-4-Hydroxyglutamate => (4R)-4-Hydroxy-2-oxoglutarate. L-erythro-4-Hydroxyglutamate + 2-Oxoglutarate <=> (4R)-4-Hydroxy-2-oxoglutarate + L-Glutamate (R05052, EC 2.6.1.1). Catalysed by aspartate aminotransferase: V3I05_02095.

[Modules complete in this genome]
  Proline biosynthesis, glutamate => proline (M00015)
